Cationic antimicrobial peptide (CAMP) resistance - Jatrophihabitans sp. GAS493
KEGG pathway jat01503
Organism: Jatrophihabitans sp. GAS493 (Prokaryotes > Bacteria > Actinomycetota > Jatrophihabitans)
The steps and any description are KEGG's general ones. This genome's genes are matched to them by orthology.
Only part of this genome's gene assignments is listed here.
Class: Human Diseases > Drug resistance: antimicrobial

Cationic antimicrobial peptides (CAMPs) play an important role in host defense against microbial infection and are key components of the innate immune response. These are found among all classes of life ranging from prokaryotes to humans. In addition to the natural peptides, thousands of synthetic variants have been produced. CAMPs weaken the integrity of the bacterial inner and outer membranes and subsequently kill bacterial cells. On the other hand, bacteria have developed a number of mechanisms against CAMPs. These resistance mechanisms include decreased affinity to CAMPs by substitution of anionic cell surface constituents with cationic molecules; biosynthesis and crosslinking of cell envelope components; external trapping mechanisms that bind or neutralize the CAMPs by direct secretion of proteins, or the release of CAMPs binding molecules from the host cell surface; membrane efflux pumps; and production of peptidases.

Genes:
SAMN05892883_0744: peptidyl-prolyl cis-trans isomerase A (cyclophilin A) [K03767; EC 5.2.1.8]
